L-leucine biosynthesis in Candidatus Blochmanniella floridana

Class: Amino-acid biosynthesis. Proteins placed by automatic annotation (unreviewed entries).

Sub-pathway: L-leucine from 3-methyl-2-oxobutanoate
Step 4 of 4: branched-chain-amino-acid transaminase (EC 2.6.1.42). Genes: ilvE (Bfl591, Q7VRL7)
  L-valine + 2-oxoglutarate = 3-methyl-2-oxobutanoate + L-glutamate [RHEA:24813]
  L-leucine + 2-oxoglutarate = 4-methyl-2-oxopentanoate + L-glutamate [RHEA:18321]
  L-isoleucine + 2-oxoglutarate = (S)-3-methyl-2-oxopentanoate + L-glutamate [RHEA:24801]
